Organism: Indibacter alkaliphilus LW1. Proteins placed by automatic annotation (unreviewed entries).

Member: mannonate dehydratase (EC 4.2.1.8). Genes: uxuA (A33Q_1310, S2E2G1)
  D-mannonate = 2-dehydro-3-deoxy-D-gluconate + H2O [RHEA:20097]
Member: glucuronate isomerase (EC 5.3.1.12). Genes: uxaC (A33Q_1307, S2E8M8)
  aldehydo-D-galacturonate = keto-D-tagaturonate [RHEA:27702]
  D-glucuronate = D-fructuronate [RHEA:13049]

Pathway: pentose and glucuronate interconversion (carbohydrate metabolism) in Indibacter alkaliphilus LW1.
